Phenylalanine, tyrosine and tryptophan biosynthesis - Anaerotruncus colihominis
KEGG pathway acol00400
Organism: Anaerotruncus colihominis (Prokaryotes > Bacteria > Clostridia > Anaerotruncus)
Projected from a reference pathway through KEGG orthologs, so not all of it need apply to this organism.
Class: Metabolism > Amino acid metabolism

Shikimate pathway, phosphoenolpyruvate + erythrose-4P => chorismate (module M00022, partly present):
(1) Phosphoenolpyruvate + D-Erythrose 4-phosphate => 2-Dehydro-3-deoxy-D-arabino-heptonate 7-phosphate. Phosphoenolpyruvate + D-Erythrose 4-phosphate + H2O <=> 2-Dehydro-3-deoxy-D-arabino-heptonate 7-phosphate + Orthophosphate (R01826, EC 2.5.1.54). Catalysed by 3-deoxy-7-phosphoheptulonate synthase: aroF (K5I23_12660), aroF (K5I23_14425).
(2) 2-Dehydro-3-deoxy-D-arabino-heptonate 7-phosphate => 3-Dehydroquinate. 2-Dehydro-3-deoxy-D-arabino-heptonate 7-phosphate <=> 3-Dehydroquinate + Orthophosphate (R03083, EC 4.2.3.4). Catalysed by 3-dehydroquinate synthase: aroB (K5I23_14895).
(3) 3-Dehydroquinate <=> 3-Dehydroshikimate. 3-Dehydroquinate <=> 3-Dehydroshikimate + H2O (R03084, EC 4.2.1.10). Catalysed by 3-dehydroquinate dehydratase II: aroQ (K5I23_00360).
(4) 3-Dehydroshikimate <=> Shikimate. Reaction R02413. No gene is listed for this step.
(5) Shikimate => Shikimate 3-phosphate. ATP + Shikimate <=> ADP + Shikimate 3-phosphate (R02412, EC 2.7.1.71). Catalysed by shikimate kinase: K5I23_07750.
(6) Shikimate 3-phosphate <=> 5-O-(1-Carboxyvinyl)-3-phosphoshikimate. Phosphoenolpyruvate + Shikimate 3-phosphate <=> Orthophosphate + 5-O-(1-Carboxyvinyl)-3-phosphoshikimate (R03460, EC 2.5.1.19). Catalysed by 3-phosphoshikimate 1-carboxyvinyltransferase: aroA (K5I23_14890).
(7) 5-O-(1-Carboxyvinyl)-3-phosphoshikimate => Chorismate. 5-O-(1-Carboxyvinyl)-3-phosphoshikimate <=> Chorismate + Orthophosphate (R01714, EC 4.2.3.5). Catalysed by chorismate synthase: aroC (K5I23_14885).

Phenylalanine biosynthesis, chorismate => phenylpyruvate => phenylalanine (module M00024, partly present):
(1) Chorismate <=> Prephenate (R01715, EC 5.4.99.5). Catalysed by chorismate mutase: K5I23_14790; chorismate mutase / prephenate dehydratase: pheA (K5I23_14430).
(2) Prephenate => Phenylpyruvate. Prephenate <=> Phenylpyruvate + H2O + CO2 (R01373, EC 4.2.1.51). Catalysed by chorismate mutase / prephenate dehydratase: pheA.
(3) Phenylpyruvate <=> L-Phenylalanine. L-Phenylalanine + 2-Oxoglutarate <=> Phenylpyruvate + L-Glutamate (R00694, EC 2.6.1.9). Catalysed by histidinol-phosphate aminotransferase: K5I23_15700.

Tyrosine biosynthesis, chorismate => HPP => tyrosine (module M00025, partly present):
(1) Chorismate <=> Prephenate. Reaction R01715 (K5I23_14790, pheA), as in step 1 of module M00024.
(2) Prephenate <=> 3-(4-Hydroxyphenyl)pyruvate. Prephenate + NAD+ <=> 3-(4-Hydroxyphenyl)pyruvate + CO2 + NADH + H+ (R01728, EC 1.3.1.12). Catalysed by prephenate dehydrogenase: K5I23_14900.
(3) 3-(4-Hydroxyphenyl)pyruvate <=> L-Tyrosine. L-Tyrosine + 2-Oxoglutarate <=> 3-(4-Hydroxyphenyl)pyruvate + L-Glutamate (R00734, EC 2.6.1.9). Catalysed by histidinol-phosphate aminotransferase: K5I23_15700.

Further reactions:
- Indoleglycerol phosphate <=> L-Tryptophan. L-Serine + Indoleglycerol phosphate <=> L-Tryptophan + D-Glyceraldehyde 3-phosphate + H2O (R02722, EC 4.2.1.20). Catalysed by tryptophan synthase beta chain: K5I23_15960.
- L-Arogenate => L-Phenylalanine. L-Arogenate <=> L-Phenylalanine + H2O + CO2 (R00691, EC 4.2.1.51). Catalysed by chorismate mutase / prephenate dehydratase: pheA.
- Indoleglycerol phosphate <=> Indole. Indoleglycerol phosphate <=> Indole + D-Glyceraldehyde 3-phosphate (R02340, EC 4.2.1.20). Catalysed by tryptophan synthase beta chain: K5I23_15960.
- Indole => L-Tryptophan. L-Serine + Indole <=> L-Tryptophan + H2O (R00674, EC 4.2.1.20). Catalysed by tryptophan synthase beta chain: K5I23_15960.
